steviol biosynthesis

Organism: Olea europaea var. sylvestris
Source: Oeuropaea_sylvestrisCyc enzyme list, placed on PMN pathways by enzyme name (computationally predicted pathway/genome database)

Identifier: PWY-7070
Pathway class: Diterpenoid Biosynthesis
Linked pathways: steviol -> steviol glucoside biosynthesis (rebaudioside A biosynthesis); ent-kaur-16-en-19-oate -> GA12 biosynthesis
Expected taxonomic range: Spermatophyta
Expected taxonomic range: Spermatophyta
References: PMID 19000919, 19131254, 18329674, 8806729, 14561506, 17397883

Summary (from the reference record of this pathway):
The diterpenoid steviol is the aglycone precursor of the sweet principles in Stevia rebaudiana representing the entry compound to the steviol glucoside biosynthesis. Steviol has been reported to show promise as cancer preventive agent in various in vitro anticancer tests [PMID 19131254], offer therapeuthic benefits through anti-inflammatory and immunomodulatory actions [PMID 19000919] and is involved in the regulation of plant growth processes [PMID 18329674] but is generally considered less efficient than the corresponding glucosides (see steviol glucoside biosynthesis (rebaudioside A biosynthesis)). The steviol biosynthesis shares at least four steps with the biosynthesis of the diterpenoid plant hormone gibberellin A12 (see GA12 biosynthesis). Therefore, the C-13 hydroxylation of ent-kaur-16-en-19-oate is not only the first committed step towards the formation of the various steviol glucosides by a number of glucosyltransferases but also an important divergence point away from the gibberellin biosynthesis. There has been some controversy with regard to the characterization of the ent-kaurenoic acid 13-hydroxylase. The enzyme was reported to have been purified to homogeneity from the stroma of Stevia rebaudiana and shown to catalyze the formation of steviol from ent-kaurenoic acid [PMID 8806729]. However, other authors, e.g. [PMID 14561506] [PMID 17397883] have argued that the nature of the reported enzyme is inconsistent with other oxidases in the pathway with regard to cell localization and that the reported N-terminal sequence used in other laboratories failed in cloning the gene or gene fragments. Instead a patent was filed from the above mentioned authors (Brandle, J., Richman, A.) that reported various genes with kaurenoic acid 13-hydroxylase activity. More research is needed to clarify the question whether or not one and/or the other of the reported genes and enzymes represent the kaurenoic acid 13-hydroxylase in question.

Steps:
1. H+ + ent-kaurene + dioxygen + NADPH => H2O + NADP+ + ent-kaurenol (EC 1.14.13.78; 1.14.13.78-RXN)
   enzyme: ent-kaur-16-ene oxidase, encoded by Oeu047910.1, Oeu020248.1, Oeu028454.1
2. ent-kaurenol + NADPH + H+ + dioxygen => ent-kaurenal + NADP+ + 2 H2O (EC 1.14.13.78; RXN-5242)
   enzyme: ent-kaurenol 19-dehydrogenase, encoded by Oeu047910.1, Oeu020248.1, Oeu028454.1
3. ent-kaurenal + NADPH + dioxygen => ent-kaur-16-en-19-oate + NADP+ + H2O (EC 1.14.13.78; RXN-7580)
   enzyme: ent-kaurenal 19-hydroxylase, encoded by Oeu047910.1, Oeu020248.1, Oeu028454.1
4. ent-kaur-16-en-19-oate + a reduced [NADPH-hemoprotein reductase] + dioxygen => steviol + an oxidized [NADPH-hemoprotein reductase] + H2O (EC 1.14.14.M48; RXN-13510)
   no enzyme is linked to this step in the database

Genes (3): Oeu047910.1, Oeu020248.1, Oeu028454.1
